Pathway: Cationic antimicrobial peptide (CAMP) resistance - Bartonella vinsonii subsp. berkhoffii
KEGG pathway bvn01503
Organism: Bartonella vinsonii subsp. berkhoffii (Prokaryotes > Bacteria > Alphaproteobacteria > Bartonella)
The steps and any description are KEGG's general ones. This genome's genes are matched to them by orthology.
Class: Human Diseases > Drug resistance: antimicrobial

Cationic antimicrobial peptides (CAMPs) play an important role in host defense against microbial infection and are key components of the innate immune response. These are found among all classes of life ranging from prokaryotes to humans. In addition to the natural peptides, thousands of synthetic variants have been produced. CAMPs weaken the integrity of the bacterial inner and outer membranes and subsequently kill bacterial cells. On the other hand, bacteria have developed a number of mechanisms against CAMPs. These resistance mechanisms include decreased affinity to CAMPs by substitution of anionic cell surface constituents with cationic molecules; biosynthesis and crosslinking of cell envelope components; external trapping mechanisms that bind or neutralize the CAMPs by direct secretion of proteins, or the release of CAMPs binding molecules from the host cell surface; membrane efflux pumps; and production of peptidases.

[Interactions and regulation (reference wiring, genes placed by orthology)]
Key: -> activation, -| inhibition, => induced expression, =| repressed expression, --- binding, -+- dissociation, ..> indirect effect, -/- lost interaction, ... state change.
acrD --- tolC
lpxA -> KDO2-lipid A

[Genes]
amiC (BVwin_07750): N-acetylmuramoyl-L-alanine amidase [K01448; EC 3.5.1.28]
BVwin_10170: ErfK/YbiS/YcfS/YnhG family protein [K19236]
htrA1 (BVwin_04150): serine protease [K04771; EC 3.4.21.107]
htrA3 (BVwin_06250): serine protease [K04771; EC 3.4.21.107]
acrD (BVwin_01230): acriflavin resistance protein [K18138]
tolC (BVwin_09400): type I secretion outer membrane protein TolC [K12340]
lpxA (BVwin_03830): UDP-N-acetylglucosamine acyltransferase [K00677; EC 2.3.1.129]
